Mevalonate pathway
Equus caballus pathway, WikiPathways WP3963
This pathway was inferred from Homo sapiens pathway WP3963.gpml (WP3963_r107557) with a 100.0% conversion rate.
Classified as: isoprenoid metabolic pathway

The mevalonate pathway, also known as the isoprenoid pathway or HMG-CoA reductase pathway is an essential metabolic pathway present in eukaryotes, archaea, and some bacteria. The pathway produces two five-carbon building blocks called isopentenyl pyrophosphate (IPP) and dimethylallyl pyrophosphate (DMAPP), which are used to make isoprenoids, a diverse class of over 30,000 biomolecules such as cholesterol, vitamin K, coenzyme Q10, and all steroid hormones. (Wikipedia)

Interactions (the order is not curated; it follows the arrows of the diagram):
1. Acetyl-CoA => Acetoacetyl-CoA (catalysed by ACAT2)
2. Acetoacetyl-CoA -> HMG-CoA (catalysed by HMGCS1)
3. HMG-CoA -> mevalonate (catalysed by HMGCR)
4. mevalonate -> (R)-5-phosphomevalonate (catalysed by MVK)
5. (R)-5-phosphomevalonate -> (R)-5-diphosphomevalonate (catalysed by PMVK)
6. (R)-5-diphosphomevalonate -> Dimethylallyl diphosphate (catalysed by MVD)
7. Dimethylallyl diphosphate -> Geranyl diphosphate (catalysed by FDPS)
8. Geranyl diphosphate -> Dolichol (dashed line)
9. Geranyl diphosphate -> Ubiquinone (dashed line)
10. Geranyl diphosphate -> Cholesterol (dashed line)

Genes and proteins (7): ACAT2, PMVK, MVD, HMGCS1, MVK, FDPS, HMGCR

Metabolites: (R)-5-diphosphomevalonate, Dimethylallyl diphosphate, Acetyl-CoA, Dolichol, Ubiquinone, Geranyl diphosphate, Acetoacetyl-CoA, (R)-5-phosphomevalonate, HMG-CoA, mevalonate, Cholesterol

References:
- Mullen PJ et al. the interplay between cell signalling and the mevalonate pathway in cancer .